Bifidobacterium actinocoloniiforme DSM 22766
============================================

Carbohydrate-active enzymes of this genome, by CAZy family (locus or protein name [GenBank protein]).
Taxonomy ID: 1437605
Lineage: cellular organisms; Bacteria; Bacillati; Actinomycetota; Actinomycetes; Bifidobacteriales; Bifidobacteriaceae; Bifidobacterium; Bifidobacterium actinocoloniiforme
Glycoside Hydrolases (GH) in 28 proteins; GlycosylTransferases (GT) in 18 proteins; Carbohydrate Esterases (CE) in 1 proteins; Carbohydrate-Binding Modules (CBM) in 3 proteins

GH1 (1): AB656_05380 [AKV55706.1]
GH2 (1): AB656_03100 [AKV55380.1]
GH3 (3): AB656_07140 [AKV55949.1]; AB656_00685 [AKV56021.1]; AB656_00675 [AKV56019.1]
GH13 (2): AB656_00355 [AKV54985.1]; AB656_06305 [AKV55831.1]
GH20 (1): AB656_02690 [AKV55320.1]
GH25+CBM50+CBM50 (1): AB656_03915 [AKV55503.1]
GH29 (1): AB656_02675 [AKV55318.1]
GH30 (1): AB656_00665 [AKV55027.1]
GH30+CBM13 (1): AB656_00595 [AKV55018.1]
GH31 (1): AB656_02130 [AKV55239.1]
GH32 (2): AB656_06285 [AKV55827.1]; AB656_00815 [AKV55044.1]
GH36 (3): AB656_06395 [AKV55844.1]; AB656_06235 [AKV56187.1]; AB656_05960 [AKV55781.1]
GH42 (3): AB656_05640 [AKV56167.1]; AB656_00670 [AKV56018.1]; AB656_00615 [AKV55021.1]
GH43 (3): AB656_06485 [AKV55851.1]; AB656_06490 [AKV55852.1]; AB656_00580 [AKV55016.1]
GH51 (2): AB656_05825 [AKV55765.1]; AB656_05090 [AKV55666.1]
GH78 (1): AB656_05330 [AKV55700.1]
GHnc (1): AB656_05590 [AKV55733.1]
GT2 (8): AB656_00330 [AKV56006.1]; AB656_04335 [AKV55563.1]; AB656_04810 [AKV55626.1]; AB656_04870 [AKV55635.1]; AB656_04860 [AKV55633.1]; AB656_04820 [AKV55628.1]; AB656_03370 [AKV55420.1]; AB656_04325 [AKV55562.1]
GT4 (4): AB656_02215 [AKV55251.1]; AB656_04855 [AKV55632.1]; AB656_04815 [AKV55627.1]; AB656_01400 [AKV55129.1]
GT28 (1): AB656_00985 [AKV55067.1]
GT39 (1): AB656_06420 [AKV56193.1]
GT51 (1): AB656_00325 [AKV54980.1]
GT119 (2): AB656_00980 [AKV56036.1]; AB656_06035 [AKV55792.1]
GTnc (1): AB656_01485 [AKV55143.1]
CE9 (1): AB656_06145 [AKV55809.1]
CBM50 (1): AB656_00925 [AKV55061.1]